Microterricola viridarii ERGS5:02

Carbohydrate-active enzymes of this genome, by CAZy family (locus or protein name [GenBank protein]).
Taxonomy ID: 412690
Lineage: cellular organisms; Bacteria; Bacillati; Actinomycetota; Actinomycetes; Micrococcales; Microbacteriaceae; Microterricola
Glycoside Hydrolases (GH) in 41 proteins; GlycosylTransferases (GT) in 38 proteins; Carbohydrate Esterases (CE) in 1 proteins; Carbohydrate-Binding Modules (CBM) in 4 proteins

GH1 (4): AWU67_13795 [AMB59754.1]; AWU67_02560 [AMB57931.1]; AWU67_00645 [AMB57610.1]; AWU67_16510 [AMB60193.1]
GH3 (10): AWU67_14405 [AMB59853.1]; AWU67_15485 [AMB60029.1]; AWU67_06590 [AMB58581.1]; AWU67_05845 (fragment) [AMB58455.1]; AWU67_00240 [AMB57546.1]; AWU67_06785 [AMB58614.1]; AWU67_15345 [AMB60005.1]; AWU67_08005 [AMB58817.1]; AWU67_01380 [AMB57734.1]; AWU67_01500 [AMB57754.1]
GH4 (1): AWU67_02530 [AMB57927.1]
GH5 (2): AWU67_16445 [AMB60182.1]; AWU67_04485 [AMB58227.1]
GH13 (4): AWU67_13190 [AMB59661.1]; AWU67_05945 [AMB58474.1]; AWU67_04345 [AMB58207.1]; AWU67_13170 [AMB59658.1]
GH15 (2): AWU67_10775 [AMB59265.1]; AWU67_03435 [AMB58069.1]
GH16 (1): AWU67_00315 (fragment) [AMB57559.1]
GH20 (1): AWU67_01580 [AMB57769.1]
GH28 (1): AWU67_16590 [AMB60207.1]
GH29 (2): AWU67_03555 [AMB58089.1]; AWU67_03520 [AMB58085.1]
GH35 (2): AWU67_02490 [AMB57922.1]; AWU67_14815 [AMB59921.1]
GH36 (1): AWU67_14805 [AMB59919.1]
GH39 (1): AWU67_12675 [AMB59579.1]
GH43 (2): AWU67_06775 (fragment) [AMB58612.1]; AWU67_00640 [AMB60252.1]
GH43+CBM91 (1): AWU67_00630 [AMB57608.1]
GH78 (1): AWU67_00590 [AMB57603.1]
GH114 (1): AWU67_05810 (fragment) [AMB58449.1]
GHnc (2): AWU67_07740 [AMB58773.1]; AWU67_13540 [AMB59715.1]
GT1 (1): AWU67_13225 [AMB59667.1]
GT2 (15): AWU67_01975 [AMB57836.1]; AWU67_02070 [AMB60285.1]; AWU67_02065 [AMB57848.1]; AWU67_12680 [AMB59580.1]; AWU67_11670 [AMB60509.1]; AWU67_02075 [AMB57849.1]; AWU67_00545 [AMB57596.1]; AWU67_06170 [AMB58509.1]; AWU67_00310 [AMB57558.1]; AWU67_01950 [AMB57831.1]; AWU67_01930 [AMB57827.1]; AWU67_11480 [AMB59378.1]; AWU67_12690 [AMB59582.1]; AWU67_02025 [AMB60284.1]; AWU67_09815 [AMB59104.1]
GT4 (9): AWU67_12700 [AMB59584.1]; AWU67_02050 [AMB57845.1]; AWU67_01900 [AMB57821.1]; AWU67_05955 [AMB58476.1]; AWU67_05925 [AMB58470.1]; AWU67_06875 [AMB58625.1]; AWU67_12705 [AMB59585.1]; AWU67_02010 (fragment) [AMB60283.1]; AWU67_02055 [AMB57846.1]
GT20 (1): AWU67_03495 [AMB60314.1]
GT26 (1): AWU67_00295 [AMB57555.1]
GT28 (1): AWU67_07370 [AMB58709.1]
GT39 (1): AWU67_09945 [AMB59126.1]
GT51 (3): AWU67_05890 [AMB58463.1]; AWU67_03920 [AMB58146.1]; AWU67_11575 [AMB59393.1]
GT83 (1): AWU67_00540 [AMB57595.1]
GT119 (1): AWU67_14620 [AMB59887.1]
GTnc (4): AWU67_03175 [AMB60305.1]; AWU67_01940 (fragment) [AMB57829.1]; AWU67_02015 [AMB57841.1]; AWU67_02125 [AMB57858.1]
CE9 (1): AWU67_01530 [AMB57760.1]
CBM13 (1): AWU67_16235 [AMB60152.1]
CBM48+GH13 (1): AWU67_04330 [AMB60346.1]
CBM50+CBM50+CBM50+GH184 (1): AWU67_07435 [AMB58718.1]